Ectoine biosynthesis in Priestia megaterium NBRC 15308 = ATCC 14581

Class: Amine and polyamine biosynthesis. Proteins placed by automatic annotation (unreviewed entries).

Sub-pathway: L-ectoine from L-aspartate 4-semialdehyde
Step 1 of 3: diaminobutyrate--2-oxoglutarate transaminase (EC 2.6.1.76). Genes: BG04_987 (A0A0B6AWP1)
  L-2,4-diaminobutanoate + 2-oxoglutarate = L-aspartate 4-semialdehyde + L-glutamate [RHEA:11160]
